Organism: Variovorax guangxiensis. Proteins placed by automatic annotation (unreviewed entries).

Other members. Genes: acpP (EJP67_15685, A0A433MKU0), acpP (EAH82_15840, A0A502DLF0)

Pathway: KDO(2)-lipid A biosynthesis (glycolipid biosynthesis) in Variovorax guangxiensis.
